Organism: Helicobacter mehlei. Proteins placed by automatic annotation (unreviewed entries).

Sub-pathway: L-serine from 3-phospho-D-glycerate
Step 1 of 3: phosphoglycerate dehydrogenase (EC 1.1.1.95); 2-oxoglutarate reductase (EC 1.1.1.399). Genes: FNE76_01135 (A0A553V242)
  (2R)-3-phosphoglycerate + NAD(+) = 3-phosphooxypyruvate + NADH + H(+) [RHEA:12641]
  (R)-2-hydroxyglutarate + NAD(+) = 2-oxoglutarate + NADH + H(+) [RHEA:49612]
Step 3 of 3: phosphoserine phosphatase (EC 3.1.3.3). Genes: serB (FNE76_05610, A0A553UR53)
  O-phospho-D-serine + H2O = D-serine + phosphate [RHEA:24873]
  O-phospho-L-serine + H2O = L-serine + phosphate [RHEA:21208]

Pathway: L-serine biosynthesis (amino-acid biosynthesis) in Helicobacter mehlei.
